EMBL GEMs Roseomonas rosea DSM 14916: genome-scale metabolic model of Roseomonas rosea DSM 14916
Built automatically with CarveMe from the RefSeq genome (Machado et al. 2018, PMID 30192979).

The model has 1787 reactions, 1295 metabolites and 943 genes. Metabolites by compartment: cytosol 891, periplasm 226, extracellular space 178.
The model file names no subsystems; reactions are grouped by the subsystem or pathway that their identifiers have in BiGG, VMH, KEGG or MetaCyc, so a group may be only a fragment of its pathway.

Subsystems (reactions, genes):
- Exchange and demand reactions: 177, 0
- Transport, Inner Membrane: 146, 110
- Glycerophospholipid metabolism: 132, 22
- Cofactor and Prosthetic Group Biosynthesis: 129, 109
- Cell Envelope Biosynthesis: 106, 44
- Transport, Outer Membrane Porin: 93, 4
- Alternate Carbon Metabolism: 92, 91
- Nucleotide Salvage Pathway: 83, 54
- Transport: 60, 61
- Membrane Lipid Metabolism: 49, 40
- Inorganic Ion Transport and Metabolism: 46, 38
- Lipopolysaccharide Biosynthesis / Recycling: 42, 22
- Arginine and proline metabolism: 38, 38
- Transport, extracellular: 31, 17
- Oxidative Phosphorylation: 30, 32
- Murein Recycling: 27, 23
- Glycolysis / Gluconeogenesis: 22, 27
- Tyrosine, Tryptophan, and Phenylalanine Metabolism: 21, 27
- Transport, Outer Membrane: 20, 6
- Purine and Pyrimidine Biosynthesis: 20, 21
- Valine, leucine, and isoleucine metabolism: 19, 23
- Lysine metabolism: 16, 8
- PHAs Metabolism: 16, 2
- Aromatic Compounds Degradation, B Ketoadipate pathway: 16, 14
- Histidine metabolism: 16, 17
- Methionine Metabolism: 14, 16
- Folate Metabolism: 14, 12
- Threonine and Lysine Metabolism: 13, 23
- Murein Biosynthesis: 12, 9
- Reactions with no subsystem: 12, 10
- Pyruvate metabolism: 11, 14
- Cysteine Metabolism: 11, 19
- Glycine and Serine Metabolism: 11, 18
- Citric Acid Cycle: 10, 15
- 4 hydroxyphenylacetate catabolism: 8, 5
- Nucleotides and nucleic acids: 8, 6
- Amino acids and related molecules: 8, 7
- Pentose phosphate pathway: 8, 7
- Alanine and Aspartate Metabolism: 7, 12
- Carbohydrates and related molecules: 7, 4
- Nitrogen metabolism: 7, 8
- Anaplerotic Reactions: 7, 8
- Tyrosine metabolism: 6, 5
- Aromatic Compound degradation: 6, 5
- Vitamins and Cofactor Biosynthesis: 6, 4
- Lipids: 5, 3
- Methylglyoxal Metabolism: 5, 6
- Pyrimidine metabolism: 5, 5
- Valine, leucine and isoleucine degradation: 5, 2
- Fatty acid activation: 5, 4
- Central Metabolism: 5, 7
- Butanoate metabolism: 4, 4
- Glycine, serine, alanine, and threonine metabolism: 4, 4
- Aromatic Acid Breakdown: 3, 3
- Fatty Acid Degradation: 3, 6
- Lysine biosynthesis: 3, 2
- Polyprenyl Metabolism: 3, 2
- Fatty Acid Metabolism: 3, 0
- Phosphate and sulfur: 3, 1
- Putative Transporters: 3, 0
- Glutamate metabolism: 3, 5
- Glyoxylate and dicarboxylate metabolism: 3, 6
- Nucleotide Metabolism: 2, 2
- Nucleotides: 2, 3
- TCA cycle: 2, 2
- Glycerolipid metabolism: 2, 4
- Tryptophan metabolism: 2, 6
- Sulfur metabolism: 2, 2
- Glycine, serine and threonine metabolism: 2, 3
- Alternate Carbon and Nitrogen source, Amines and Polyamines Metabolism: 2, 3
- Fatty acid synthesis: 2, 4
- Other Amino Acid Metabolism: 2, 4
- Purine metabolism: 2, 0
- Secondary transporters: 2, 1
- Folate biosynthesis: 2, 1
- Pyrimidine catabolism: 2, 1
- Riboflavin metabolism: 2, 4
- Energy Metabolism: 2, 1
- Glyoxylate Metabolism: 2, 4
- Glutathione metabolism: 2, 3
- Channel-type facilitator: 2, 4
- Fructose and mannose metabolism: 2, 2
- NAD Metabolism: 2, 2
- Biomass and maintenance functions: 2, 2
- Amino Acid Metabolism: 2, 3
- Respiration: 2, 2
- Pentose and glucuronate interconversions: 2, 2
- Xylan Metabolism: 2, 1
- Benzoate degradation: 1, 2
- Urea cycle and metabolism of amino groups: 1, 1
- Aminosugars metabolism: 1, 0
- Carbohydrate Metabolism: 1, 1
- Pyruvate Met: 1, 1
- Coenzymes and prosthetic groups: 1, 1
- Purine metabolism (De novo): 1, 2
- IMP Biosynthesis: 1, 2
- Stickland Reaction: 1, 1
- 1 2 Propanediol Catabolism: 1, 1
- Redox Metabolism: 1, 1
- Cellulose Metabolism: 1, 0
- Other function: 1, 1
- Tetrahydrobiopterin: 1, 0
- Methane metabolism: 1, 5
- Membrane bioenergetics: 1, 1
- Glycolysis: 1, 2
- One carbon pool by folate: 1, 0
- Membrane Metabolism: 1, 0
- Calvin cycle/Pentose phosphate pathway: 1, 1
- Citrate cycle (TCA cycle): 1, 1
- Inositol phosphate metabolism: 1, 2
- Propanoate metabolism: 1, 0
- Other: 1, 0
- Nitrite metabolism: 1, 1
- Homogentisate Pathway: 1, 1
- Vitamin B6 metabolism: 1, 2
- Alternate Carbon source: 1, 0
- Cofactor Metabolism: 1, 0
- Alanine, aspartate and glutamate metabolism: 1, 1
- Oxidoreduction of electron transfer metabolites: 1, 1
- SUCC transport: 1, 1
- Sulfur Cysteine and methionine metabolism: 1, 0
- Lipopolysaccharide biosynthesis: 1, 0
- Cofactor and Prosthetic Group Metabolism: 1, 3
- Thiamine metabolism: 1, 1
- UREA CYCLE: 1, 7

Biomass reaction Biomass reaction: 0.000215957 10-Formyltetrahydrofolate + 0.497466 L-Alanine + 0.000215957 S-Adenosyl-L-methionine + 0.286451 L-Arginine + 0.233442 L-Asparagine + 0.233442 L-Aspartate + 52.4155 ATP + 0.00504062 Calcium + 0.00504062 Chloride + 0.000557809 Coenzyme A + 9.68419e-05 Co2+ + 0.129292 CTP + 0.000686609 Cu2+ + 0.0886878 L-Cysteine + 0.0253397 DATP + 0.0261638 DCTP + 0.0261638 DGTP + 0.0253397 DTTP + 0.000215957 Flavin adenine dinucleotide oxidized + 0.00650293 Fe2+ + 0.00756142 Fe3+ + 0.254849 L-Glutamine + 0.254849 L-Glutamate + 0.59329 Glycine + 0.208303 GTP + 47.0666 H2O + 0.0917461 L-Histidine + 0.281354 L-Isoleucine + 0.189029 Potassium + 0.436303 L-Leucine + 0.332324 L-Lysine + 0.148832 L-Methionine + 0.00840103 Magnesium + 0.000215957 5,10-Methylenetetrahydrofolate + 0.000669178 Mn2+ + 9.68419e-05 Menaquinol 8 + 0.00177318 Nicotinamide adenine dinucleotide + 0.000432883 Nicotinamide adenine dinucleotide phosphate + 0.179414 L-Phenylalanine + 0.214074 L-Proline + 0.000215957 Pyridoxal 5'-phosphate + 0.000215957 Riboflavin + 0.208977 L-Serine + 0.004201 Sulfate + 0.000215957 5,6,7,8-Tetrahydrofolate + 0.000215957 Thiamine diphosphate + 0.245675 L-Threonine + 0.0550478 L-Tryptophan + 0.133541 L-Tyrosine + 0.0968419 Undecaprenyl-diphospho-N-acetylmuramoyl-(N-acetylglucosamine)-L-ala-D-glu-meso-2,6-diaminopimeloyl-D-ala-D-ala + 0.139553 UTP + 0.409798 L-Valine + 0.000330231 Zinc => 52.2462 ADP + 52.2462 H+ + 52.242 Phosphate + 0.749462 Diphosphate